Protein lipoylation via endogenous pathway in Roseovarius atlanticus

Class: Protein modification. Proteins placed by automatic annotation (unreviewed entries).

Sub-pathway: protein N(6)-(lipoyl)lysine from octanoyl-[acyl-carrier-protein]
Step 1 of 2: lipoyl(octanoyl) transferase (EC 2.3.1.181). Genes: lipB (XM53_10120, A0A0T5NVG8)
  octanoyl-[ACP] + L-lysyl-[protein] = N(6)-octanoyl-L-lysyl-[protein] + holo-[ACP] + H(+) [RHEA:17665]
Step 2 of 2: lipoyl synthase (EC 2.8.1.8). Genes: lipA (XM53_00565, A0A0T5P0X2)
  [[Fe-S] cluster scaffold protein carrying a second [4Fe-4S](2+) cluster] + N(6)-octanoyl-L-lysyl-[protein] + 2 oxidized [2Fe-2S]-[ferredoxin] + 2 S-adenosyl-L-methionine + 4 H(+) = [[Fe-S] cluster scaffold protein] + N(6)-[(R)-dihydrolipoyl]-L-lysyl-[protein] + 4 Fe(3+) + 2 hydrogen sulfide + 2 5'-deoxyadenosine + 2 L-methionine + 2 reduced [2Fe-2S]-[ferredoxin] [RHEA:16585]
